Trehalose biosynthesis in Mycobacterium lacus

Class: Glycan biosynthesis. Proteins placed by automatic annotation (unreviewed entries).

Member: trehalose-phosphatase (EC 3.1.3.12). Genes: otsB (MLAC_33330, A0A1X1XW50)
  alpha,alpha-trehalose 6-phosphate + H2O = alpha,alpha-trehalose + phosphate [RHEA:23420]
Other members. Genes: treZ (MLAC_14420, A0A1X1Y526)
